A KEGG organism pathway
Organism: Campylobacter porcelli (Prokaryotes > Bacteria > Campylobacterota > Campylobacter)
Projected from a reference pathway through KEGG orthologs, so not all of it need apply to this organism.

[Interactions and regulation (reference wiring, genes placed by orthology)]
- Key: -> activation, -| inhibition, => induced expression, =| repressed expression, --- binding, -+- dissociation, ..> indirect effect, -/- lost interaction, ... state change.
- Orthophosphate is linked to the complex of pstB + pstA + pstC + pstS (relation type not given)
- Capsular polysaccharide is linked to the complex of kpsM + kpsT + kpsE (relation type not given)
- Fe3+ is linked to the complex of CSUIS_1277 [afuC] + CSUIS_1278 [afuB] + CSUIS_1279 [afuA] (relation type not given)
- Molybdate is linked to the complex of modC + modB + modA (relation type not given)
- L-Cystine is linked to the complex of CSUIS_0951 [tcyC] + CSUIS_0950 [tcyB] + CSUIS_0949 [tcyA] (relation type not given)
- Lipoprotein is linked to lolC (relation type not given)
- L-Arginine/L-Lysine/L-Histidine is linked to the complex of CSUIS_0662 [artQ] + CSUIS_0661 [artR] (relation type not given)
- Lipopolysaccharide is linked to the complex of CSUIS_0837 [lptB] + CSUIS_0361 [lptG] + CSUIS_0976 [lptF] (relation type not given)
- L-Valine/L-Leucine/L-Isoleucine is linked to the complex of livF + livG + livM + livH + livK (relation type not given)
- D-Methionine is linked to the complex of metN + metI + metQ (relation type not given)
- Phospholipid is linked to the complex of CSUIS_0574 [mlaF] + CSUIS_0573 [mlaE] + CSUIS_0398 [mlaC] + CSUIS_0575 [mlaD] (relation type not given)
- Zinc cation is linked to the complex of znuC + znuB (relation type not given)
- Cobalt ion is linked to the complex of cbiQ + cbiM + cbiO (relation type not given)
- Nickel is linked to the complex of cbiQ + cbiM + cbiO + cbiK/CSUIS_1319 [cbiK] (relation type not given)

[Genes]
- livG (CSUIS_0630): branched-chain amino acid transport system ATP-binding protein [K01995]
- livF (CSUIS_0631): branched-chain amino acid transport system ATP-binding protein [K01996]
- livH (CSUIS_0628): branched-chain amino acid transport system permease protein [K01997]
- livM (CSUIS_0629): branched-chain amino acid transport system permease protein [K01998]
- livK (CSUIS_0438): branched-chain amino acid transport system substrate-binding protein [K01999]
- cbiO (CSUIS_0116): cobalt/nickel transport system ATP-binding protein [K02006]
- cbiM (CSUIS_0119): cobalt/nickel transport system permease protein [K02007]
- cbiQ (CSUIS_0117): cobalt/nickel transport system permease protein [K02008]
- CSUIS_1277: iron(III) transport system ATP-binding protein [K02010; EC 7.2.2.7]
- CSUIS_1278: iron(III) transport system permease protein [K02011]
- CSUIS_1279: iron(III) transport system substrate-binding protein [K02012]
- modC (CSUIS_0394): molybdate transport system ATP-binding protein [K02017; EC 7.3.2.5]
- modB (CSUIS_0393): molybdate transport system permease protein [K02018]
- modA (CSUIS_0395): molybdate transport system substrate-binding protein [K02020]
- pstB (CSUIS_0073): phosphate transport system ATP-binding protein [K02036; EC 7.3.2.1]
- pstC (CSUIS_0071): phosphate transport system permease protein [K02037]
- pstA (CSUIS_0072): phosphate transport system permease protein [K02038]
- pstS (CSUIS_0070): phosphate transport system substrate-binding protein [K02040]
- CSUIS_0574: phospholipid/cholesterol/gamma-HCH transport system ATP-binding protein [K02065]
- CSUIS_0573: phospholipid/cholesterol/gamma-HCH transport system permease protein [K02066]
- CSUIS_0575: phospholipid/cholesterol/gamma-HCH transport system substrate-binding protein [K02067]
- metN (CSUIS_1185): D-methionine transport system ATP-binding protein [K02071]
- metI (CSUIS_1186): D-methionine transport system permease protein [K02072]
- metQ (CSUIS_1189): D-methionine transport system substrate-binding protein [K02073]
- CSUIS_0949: L-cystine transport system substrate-binding protein [K02424]
- macB (CSUIS_0969): macrolide transport system ATP-binding/permease protein [K05685; EC 7.6.2.-]
- CSUIS_0837: lipopolysaccharide export system ATP-binding protein [K06861; EC 7.5.2.5]
- CSUIS_0976: lipopolysaccharide export system permease protein [K07091]
- CSUIS_0398: phospholipid transport system substrate-binding protein [K07323]
- kpsM (CSUIS_1236): capsular polysaccharide transport system permease protein [K09688]
- kpsT (CSUIS_1235): capsular polysaccharide transport system ATP-binding protein [K09689; EC 7.6.2.12]
- lolC (CSUIS_0627): lipoprotein-releasing system permease protein [K09808]
- ftsX (CSUIS_0704): cell division transport system permease protein [K09811]
- ftsE (CSUIS_0703): cell division transport system ATP-binding protein [K09812]
- znuB (CSUIS_1451): zinc transport system permease protein [K09816]
- znuC (CSUIS_1452): zinc transport system ATP-binding protein [K09817; EC 7.2.2.20]
- CSUIS_0950: L-cystine transport system permease protein [K10009]
- CSUIS_0951: L-cystine transport system ATP-binding protein [K10010; EC 7.4.2.1]
- cbiK (CSUIS_0120): nickel transport protein [K10094]
- CSUIS_1319: nickel transport protein [K10094]
- kpsE (CSUIS_1234): capsular polysaccharide transport system permease protein [K10107]
- msbA (CSUIS_0941): ATP-binding cassette, subfamily B, bacterial MsbA [K11085; EC 7.5.2.6]
- CSUIS_0361: lipopolysaccharide export system permease protein [K11720]
- CSUIS_0662: arginine/lysine/histidine transport system permease protein [K17077]
- CSUIS_0661: arginine/lysine/histidine transport system ATP-binding protein [K23060; EC 7.4.2.1]

The pathway described above: ABC transporters - Campylobacter porcelli
KEGG pathway camy02010
Class: Environmental Information Processing > Membrane transport
